# Cysteine and methionine metabolism - Lysobacter antibioticus ATCC 29479
KEGG pathway laq00270
Organism: Lysobacter antibioticus ATCC 29479 (Prokaryotes > Bacteria > other Gammaproteobacteria > Lysobacter)
Derived from the reference map by orthology, which does not show that the pathway is active here.
Class: Metabolism > Amino acid metabolism

Cysteine biosynthesis, homocysteine + serine => cysteine (module M00338, complete in this genome)
1. L-Serine + L-Homocysteine => L-Cystathionine. L-Serine + L-Homocysteine <=> L-Cystathionine + H2O (R01290, EC 4.2.1.22). Catalysed by cystathionine beta-synthase: GLA29479_2083.
2. L-Cystathionine <=> L-Cysteine. L-Cystathionine + H2O <=> L-Cysteine + Ammonia + 2-Oxobutanoate (R01001, EC 4.4.1.1). Catalysed by cystathionine gamma-lyase: metC (GLA29479_2082).

Methionine salvage pathway (module M00034, partly present)
1. L-Methionine => S-Adenosyl-L-methionine. Orthophosphate + Diphosphate + S-Adenosyl-L-methionine <=> ATP + L-Methionine + H2O (R00177, EC 2.5.1.6). Catalysed by S-adenosylmethionine synthetase: metK (GLA29479_4576).
2. S-Adenosyl-L-methionine => S-Adenosylmethioninamine. S-Adenosyl-L-methionine + H+ <=> S-Adenosylmethioninamine + CO2 (R00178, EC 4.1.1.50). Catalysed by S-adenosylmethionine decarboxylase: speD (GLA29479_2100).
3. S-Adenosylmethioninamine => 5'-Methylthioadenosine. S-Adenosylmethioninamine + Putrescine <=> 5'-Methylthioadenosine + Spermidine (R01920, EC 2.5.1.16). Catalysed by spermidine synthase: speE (GLA29479_4440).
4. 5'-Methylthioadenosine => 5-Methylthio-D-ribose. Reaction R01401. No gene is listed for this step.
5. 5-Methylthio-D-ribose => S-Methyl-5-thio-D-ribose 1-phosphate. Reaction R04143. No gene is listed for this step.
* Alternative to steps 4-5: 5'-Methylthioadenosine => S-Methyl-5-thio-D-ribose 1-phosphate. 5'-Methylthioadenosine + Orthophosphate <=> Adenine + S-Methyl-5-thio-D-ribose 1-phosphate (R01402, EC 2.4.2.28). Catalysed by purine-nucleoside/S-methyl-5'-thioadenosine phosphorylase / adenosine deaminase: GLA29479_1994.
6. S-Methyl-5-thio-D-ribose 1-phosphate <=> S-Methyl-5-thio-D-ribulose 1-phosphate (R04420, EC 5.3.1.23). Catalysed by methylthioribose-1-phosphate isomerase: mtnA (GLA29479_1178).
7. S-Methyl-5-thio-D-ribulose 1-phosphate => 2,3-Diketo-5-methylthiopentyl-1-phosphate. S-Methyl-5-thio-D-ribulose 1-phosphate <=> 2,3-Diketo-5-methylthiopentyl-1-phosphate + H2O (R07392, EC 4.2.1.109). Catalysed by methylthioribulose-1-phosphate dehydratase: mtnB (GLA29479_3662).
8. 2,3-Diketo-5-methylthiopentyl-1-phosphate => 2-Hydroxy-3-keto-5-methylthiopentenyl-1-phosphate. Reaction R07393. No gene is listed for this step.
9. 2-Hydroxy-3-keto-5-methylthiopentenyl-1-phosphate => 1,2-Dihydroxy-5-(methylthio)pent-1-en-3-one. Reaction R07394. No gene is listed for this step.
* Alternative to steps 8-9: 2,3-Diketo-5-methylthiopentyl-1-phosphate => 1,2-Dihydroxy-5-(methylthio)pent-1-en-3-one. 2,3-Diketo-5-methylthiopentyl-1-phosphate + H2O <=> 1,2-Dihydroxy-5-(methylthio)pent-1-en-3-one + Orthophosphate (R07395, EC 3.1.3.77). Catalysed by enolase-phosphatase E1: mtnC (GLA29479_3660).
10. 1,2-Dihydroxy-5-(methylthio)pent-1-en-3-one => 4-Methylthio-2-oxobutanoic acid. 1,2-Dihydroxy-5-(methylthio)pent-1-en-3-one + Oxygen <=> 4-Methylthio-2-oxobutanoic acid + Formate (R07364, EC 1.13.11.54). Catalysed by 1,2-dihydroxy-3-keto-5-methylthiopentene dioxygenase: mtnD (GLA29479_3661).
11. 4-Methylthio-2-oxobutanoic acid => L-Methionine. Reaction R07396 or R12507. No gene is listed for this step.

Methionine biosynthesis, aspartate => homoserine => methionine (module M00017, partly present)
1. L-Aspartate => 4-Phospho-L-aspartate. ATP + L-Aspartate <=> ADP + 4-Phospho-L-aspartate (R00480, EC 2.7.2.4). Catalysed by bifunctional aspartokinase / homoserine dehydrogenase 1: GLA29479_3459; bifunctional diaminopimelate decarboxylase / aspartate kinase: GLA29479_625.
2. 4-Phospho-L-aspartate => L-Aspartate 4-semialdehyde. L-Aspartate 4-semialdehyde + Orthophosphate + NADP+ <=> 4-Phospho-L-aspartate + NADPH + H+ (R02291, EC 1.2.1.11). Catalysed by aspartate-semialdehyde dehydrogenase: asd (GLA29479_186).
3. L-Aspartate 4-semialdehyde <=> L-Homoserine. L-Homoserine + NAD+ <=> L-Aspartate 4-semialdehyde + NADH + H+ (R01773, EC 1.1.1.3). Catalysed by homoserine dehydrogenase: GLA29479_1713, GLA29479_770; bifunctional aspartokinase / homoserine dehydrogenase 1: GLA29479_3459. Alternatively: L-Homoserine + NADP+ <=> L-Aspartate 4-semialdehyde + NADPH + H+ (R01775, EC 1.1.1.3). Catalysed by homoserine dehydrogenase: GLA29479_1713, GLA29479_770; bifunctional aspartokinase / homoserine dehydrogenase 1: GLA29479_3459.
4. L-Homoserine <=> O-Succinyl-L-homoserine. Succinyl-CoA + L-Homoserine <=> CoA + O-Succinyl-L-homoserine (R01777, EC 2.3.1.46). Catalysed by homoserine O-acetyltransferase/O-succinyltransferase: metX (GLA29479_1714), metX (GLA29479_2750), GLA29479_4330.
5. O-Succinyl-L-homoserine => L-Cystathionine. O-Succinyl-L-homoserine + L-Cysteine <=> L-Cystathionine + Succinate (R03260, EC 2.5.1.48). Catalysed by cystathionine gamma-synthase: metB (GLA29479_4329).
6. From the product of step 3: L-Homoserine => O-Phospho-L-homoserine. ATP + L-Homoserine <=> ADP + O-Phospho-L-homoserine (R01771, EC 2.7.1.39). Catalysed by homoserine kinase: thrB (GLA29479_3460).
7. O-Phospho-L-homoserine => L-Cystathionine. Reaction R13363. No gene is listed for this step.
8. L-Cystathionine => L-Homocysteine. Reaction R01286. No gene is listed for this step.
9. L-Homocysteine => L-Methionine. 5-Methyltetrahydrofolate + L-Homocysteine <=> Tetrahydrofolate + L-Methionine (R00946, EC 2.1.1.13). Catalysed by 5-methyltetrahydrofolate--homocysteine methyltransferase: GLA29479_1121, metH (GLA29479_1122). Alternatively: 5-Methyltetrahydropteroyltri-L-glutamate + L-Homocysteine <=> Tetrahydropteroyltri-L-glutamate + L-Methionine (R04405, EC 2.1.1.14). Catalysed by 5-methyltetrahydropteroyltriglutamate--homocysteine methyltransferase: metE (GLA29479_4780).

Further reactions
* S-Adenosyl-L-homocysteine => L-Homocysteine. S-Adenosyl-L-homocysteine + H2O <=> Adenosine + L-Homocysteine (R00192, EC 3.13.2.1). Catalysed by adenosylhomocysteinase: ahcY (GLA29479_4582).
* O-Acetyl-L-serine + Hydrogen sulfide => L-Cysteine. O-Acetyl-L-serine + Hydrogen sulfide <=> L-Cysteine + Acetate (R00897, EC 2.5.1.47). Catalysed by cysteine synthase: cysK (GLA29479_679), cysK (GLA29479_1921).
* 5'-Methylthioadenosine => 5'-S-Methyl-5'-thioinosine. 5'-Methylthioadenosine + H2O <=> 5'-S-Methyl-5'-thioinosine + Ammonia (R09660, EC 3.5.4.31). Catalysed by 5-methylthioadenosine/S-adenosylhomocysteine deaminase: GLA29479_4832.
* 5'-S-Methyl-5'-thioinosine => S-Methyl-5-thio-D-ribose 1-phosphate. 5'-S-Methyl-5'-thioinosine + Orthophosphate <=> Hypoxanthine + S-Methyl-5-thio-D-ribose 1-phosphate (R09668, EC 2.4.2.44). Catalysed by 5'-methylthioinosine phosphorylase: GLA29479_4716.
* 1,2-Dihydroxy-5-(methylthio)pent-1-en-3-one => 3-(Methylthio)propanoate. 1,2-Dihydroxy-5-(methylthio)pent-1-en-3-one + Oxygen <=> 3-(Methylthio)propanoate + Formate + CO (R07363, EC 1.13.11.53). Catalysed by 1,2-dihydroxy-3-keto-5-methylthiopentene dioxygenase: mtnD.
* S-Inosyl-L-homocysteine => S-Adenosyl-L-homocysteine. S-Adenosyl-L-homocysteine + H2O <=> S-Inosyl-L-homocysteine + Ammonia (R00193, EC 3.5.4.28). Catalysed by 5-methylthioadenosine/S-adenosylhomocysteine deaminase: GLA29479_4832.
* L-Homoserine => O-Acetyl-L-homoserine. Acetyl-CoA + L-Homoserine <=> CoA + O-Acetyl-L-homoserine (R01776, EC 2.3.1.31). Catalysed by homoserine O-acetyltransferase/O-succinyltransferase: metX, GLA29479_4330.
* O-Acetyl-L-homoserine => L-Homocysteine. O-Acetyl-L-homoserine + Thiosulfate + Thioredoxin + H+ <=> L-Homocysteine + Sulfite + Thioredoxin disulfide + Acetate (R02026). Catalysed by cystathionine gamma-synthase: metB.
* O-Acetyl-L-homoserine => L-Cystathionine. O-Acetyl-L-homoserine + L-Cysteine <=> L-Cystathionine + Acetate (R03217, EC 2.5.1.48). Catalysed by cystathionine gamma-synthase: metB.
* O-Succinyl-L-homoserine => 2-Oxobutanoate. O-Succinyl-L-homoserine + H2O <=> 2-Oxobutanoate + Succinate + Ammonia (R00999, EC 2.5.1.48). Catalysed by cystathionine gamma-synthase: metB.
* 2-Oxobutanoate <=> (S)-2-Aminobutanoate. (S)-2-Aminobutanoate + 2-Oxoglutarate <=> 2-Oxobutanoate + L-Glutamate (R10991, EC 2.6.1.42). Catalysed by branched-chain amino acid aminotransferase: ilvE (GLA29479_3468), GLA29479_2673, ilvE (GLA29479_5234).
* (S)-2-Aminobutanoate => gamma-L-Glutamyl-L-2-aminobutyrate. ATP + L-Glutamate + (S)-2-Aminobutanoate <=> ADP + Orthophosphate + gamma-L-Glutamyl-L-2-aminobutyrate (R10993, EC 6.3.2.2). Catalysed by glutamate---cysteine ligase: GLA29479_5020.
* gamma-L-Glutamyl-L-2-aminobutyrate => Ophthalmate. ATP + gamma-L-Glutamyl-L-2-aminobutyrate + Glycine <=> ADP + Orthophosphate + Ophthalmate (R10994, EC 6.3.2.3). Catalysed by glutathione synthase: gshB (GLA29479_4691).
* O-Succinyl-L-homoserine => L-Homocysteine. O-Succinyl-L-homoserine + Hydrogen sulfide <=> L-Homocysteine + Succinate (R01288, EC 2.5.1.48). Catalysed by cystathionine gamma-synthase: metB.
* L-Cysteine <=> Pyruvate. L-Cysteine + H2O <=> Hydrogen sulfide + Pyruvate + Ammonia (R00782, EC 4.4.1.1). Catalysed by cystathionine gamma-lyase: metC.
* 3-Sulfino-L-alanine => 3-Sulfinylpyruvate. 3-Sulfino-L-alanine + 2-Oxoglutarate <=> 3-Sulfinylpyruvate + L-Glutamate (R02619, EC 2.6.1.1). Catalysed by aspartate aminotransferase: GLA29479_3364.
* Mercaptopyruvate => Pyruvate. Mercaptopyruvate + Thioredoxin <=> Hydrogen sulfide + Pyruvate + Thioredoxin disulfide (R03105, EC 2.8.1.2). Catalysed by thiosulfate/3-mercaptopyruvate sulfurtransferase: GLA29479_1532.
* L-Cysteine <=> Mercaptopyruvate. L-Cysteine + 2-Oxoglutarate <=> Mercaptopyruvate + Glutamate (R00896, EC 2.6.1.1). Catalysed by aspartate aminotransferase: GLA29479_3364.
* L-Cysteate <=> 3-Sulfopyruvate. L-Cysteate + 2-Oxoglutarate <=> 3-Sulfopyruvate + L-Glutamate (R02433, EC 2.6.1.1). Catalysed by aspartate aminotransferase: GLA29479_3364.
* L-Cysteine <=> D-Cysteine (R00903, EC 5.1.1.10). Catalysed by amino-acid racemase: racX (GLA29479_1315).
* L-Cystine => Thiocysteine. L-Cystine + H2O <=> Pyruvate + Ammonia + Thiocysteine (R02408, EC 4.4.1.1). Catalysed by cystathionine gamma-lyase: metC.
* L-Serine => Dehydroalanine. L-Serine <=> Dehydroalanine + H2O (R00590, EC 4.3.1.17). Catalysed by L-serine dehydratase: sdaA (GLA29479_761).
* O-Phospho-L-serine <=> 3-Phosphonooxypyruvate. O-Phospho-L-serine + 2-Oxoglutarate <=> 3-Phosphonooxypyruvate + L-Glutamate (R04173, EC 2.6.1.52). Catalysed by phosphoserine aminotransferase: serC (GLA29479_5134).
* 3-Phosphonooxypyruvate <=> 3-Phospho-D-glycerate. 3-Phospho-D-glycerate + NAD+ <=> 3-Phosphonooxypyruvate + NADH + H+ (R01513, EC 1.1.1.95). Catalysed by D-3-phosphoglycerate dehydrogenase / 2-oxoglutarate reductase: serA (GLA29479_999).
* O-Phospho-L-serine => L-Cysteine. O-Phospho-L-serine + Hydrogen sulfide <=> L-Cysteine + Orthophosphate (R07274, EC 2.5.1.47). Catalysed by cysteine synthase: cysK.
* L-Methionine S-oxide => L-Methionine. L-Methionine + Thioredoxin disulfide + H2O <=> L-Methionine S-oxide + Thioredoxin (R02025, EC 1.8.4.14). Catalysed by L-methionine (R)-S-oxide reductase: GLA29479_2286.
* (2R)-3-Sulfolactate <=> 3-Sulfopyruvate. (2R)-3-Sulfolactate + NAD+ <=> 3-Sulfopyruvate + NADH + H+ (R07136, EC 1.1.1.37). Catalysed by malate dehydrogenase: mdh (GLA29479_3362).

Modules complete in this genome
* Cysteine biosynthesis, homocysteine + serine => cysteine (M00338)
